Organism: Ailuropoda melanoleuca. Proteins placed by automatic annotation (unreviewed entries).

Member: glycerone-phosphate O-acyltransferase (EC 2.3.1.42). Genes: GNPAT (G1L746)
  dihydroxyacetone phosphate + hexadecanoyl-CoA = 1-hexadecanoylglycerone 3-phosphate + CoA [RHEA:40715]
  dihydroxyacetone phosphate + an acyl-CoA = a 1-acylglycerone 3-phosphate + CoA [RHEA:17657]

Pathway: glycerophospholipid metabolism (membrane lipid metabolism) in Ailuropoda melanoleuca.
